A KEGG organism pathway
Organism: Solanum stenotomum (Eukaryotes > Plants > Eudicots > Nightshade family)
Projected from a reference pathway through KEGG orthologs, so not all of it need apply to this organism.

[Reaction sequence 1]
1) D-Glyceraldehyde 3-phosphate + Pyruvate <=> 1-Deoxy-D-xylulose 5-phosphate. Pyruvate + D-Glyceraldehyde 3-phosphate <=> 1-Deoxy-D-xylulose 5-phosphate + CO2 (R05636, EC 2.2.1.7). Catalysed by 1-deoxy-D-xylulose-5-phosphate synthase: 125843754, 125863865, 125878348.
2) 1-Deoxy-D-xylulose 5-phosphate => 2-C-Methyl-D-erythritol 4-phosphate. 2-C-Methyl-D-erythritol 4-phosphate + NADP+ <=> 1-Deoxy-D-xylulose 5-phosphate + NADPH + H+ (R05688, EC 1.1.1.267). Catalysed by 1-deoxy-D-xylulose-5-phosphate reductoisomerase: 125858508.
3) 2-C-Methyl-D-erythritol 4-phosphate => 4-(Cytidine 5'-diphospho)-2-C-methyl-D-erythritol. 2-C-Methyl-D-erythritol 4-phosphate + CTP <=> 4-(Cytidine 5'-diphospho)-2-C-methyl-D-erythritol + Diphosphate (R05633, EC 2.7.7.60). Catalysed by 2-C-methyl-D-erythritol 4-phosphate cytidylyltransferase: 125870494.
4) 4-(Cytidine 5'-diphospho)-2-C-methyl-D-erythritol => 2-Phospho-4-(cytidine 5'-diphospho)-2-C-methyl-D-erythritol. 4-(Cytidine 5'-diphospho)-2-C-methyl-D-erythritol + ATP <=> 2-Phospho-4-(cytidine 5'-diphospho)-2-C-methyl-D-erythritol + ADP (R05634, EC 2.7.1.148). Catalysed by 4-diphosphocytidyl-2-C-methyl-D-erythritol kinase: 125863437.
5) 2-Phospho-4-(cytidine 5'-diphospho)-2-C-methyl-D-erythritol => 2-C-Methyl-D-erythritol 2,4-cyclodiphosphate. 2-Phospho-4-(cytidine 5'-diphospho)-2-C-methyl-D-erythritol <=> 2-C-Methyl-D-erythritol 2,4-cyclodiphosphate + CMP (R05637, EC 4.6.1.12). Catalysed by 2-C-methyl-D-erythritol 2,4-cyclodiphosphate synthase: 125842259.
6) 2-C-Methyl-D-erythritol 2,4-cyclodiphosphate => 1-Hydroxy-2-methyl-2-butenyl 4-diphosphate. 2-C-Methyl-D-erythritol 2,4-cyclodiphosphate + 2 Reduced ferredoxin <=> 1-Hydroxy-2-methyl-2-butenyl 4-diphosphate + H2O + 2 Oxidized ferredoxin (R08689, EC 1.17.7.1). Catalysed by (E)-4-hydroxy-3-methylbut-2-enyl-diphosphate synthase: 125843664. Alternatively: 1-Hydroxy-2-methyl-2-butenyl 4-diphosphate + H2O + Oxidized flavodoxin <=> 2-C-Methyl-D-erythritol 2,4-cyclodiphosphate + Reduced flavodoxin (R10859, EC 1.17.7.3). Catalysed by (E)-4-hydroxy-3-methylbut-2-enyl-diphosphate synthase: 125843664.
7) 1-Hydroxy-2-methyl-2-butenyl 4-diphosphate => Isopentenyl diphosphate. 1-Hydroxy-2-methyl-2-butenyl 4-diphosphate + 2 Reduced ferredoxin + 2 H+ <=> Isopentenyl diphosphate + 2 Oxidized ferredoxin + H2O (R05884, EC 1.17.7.4). Catalysed by 4-hydroxy-3-methylbut-2-en-1-yl diphosphate reductase: 125871926.
8) Isopentenyl diphosphate <=> Dimethylallyl diphosphate (R01123, EC 5.3.3.2). Catalysed by isopentenyl-diphosphate Delta-isomerase: 125855145, 125868326.

[Reaction sequence 2]
1) Acetyl-CoA <=> Acetoacetyl-CoA. 2 Acetyl-CoA <=> CoA + Acetoacetyl-CoA (R00238, EC 2.3.1.9). Catalysed by acetyl-CoA C-acetyltransferase: 125855605, 125867885, 125877013.
2) Acetoacetyl-CoA + Acetyl-CoA => (S)-3-Hydroxy-3-methylglutaryl-CoA. (S)-3-Hydroxy-3-methylglutaryl-CoA + CoA <=> Acetyl-CoA + H2O + Acetoacetyl-CoA (R01978, EC 2.3.3.10). Catalysed by hydroxymethylglutaryl-CoA synthase: 125841307, 125841308, 125842368, 125863167.
3) (S)-3-Hydroxy-3-methylglutaryl-CoA => (R)-Mevalonate. (R)-Mevalonate + CoA + 2 NADP+ <=> (S)-3-Hydroxy-3-methylglutaryl-CoA + 2 NADPH + 2 H+ (R02082, EC 1.1.1.34). Catalysed by hydroxymethylglutaryl-CoA reductase (NADPH): 125847643, 125849310, 125856126, 125856209, 125858547, 125862908.
4) (R)-Mevalonate => (R)-5-Phosphomevalonate. ATP + (R)-Mevalonate <=> ADP + (R)-5-Phosphomevalonate (R02245, EC 2.7.1.36). Catalysed by mevalonate kinase: 125841789.
5) (R)-5-Phosphomevalonate => (R)-5-Diphosphomevalonate. ATP + (R)-5-Phosphomevalonate <=> ADP + (R)-5-Diphosphomevalonate (R03245, EC 2.7.4.2). Catalysed by phosphomevalonate kinase: 125874063, 125878181.
6) (R)-5-Diphosphomevalonate => Isopentenyl diphosphate. ATP + (R)-5-Diphosphomevalonate <=> ADP + Orthophosphate + Isopentenyl diphosphate + CO2 (R01121, EC 4.1.1.33). Catalysed by diphosphomevalonate decarboxylase: 125844311, 125856614.
7) Isopentenyl diphosphate <=> Dimethylallyl diphosphate. Reaction R01123 (125855145, 125868326), as in step 8 of reaction sequence 1.

[Reaction sequence 3]
1) Dimethylallyl diphosphate + Isopentenyl diphosphate => Geranyl diphosphate. Dimethylallyl diphosphate + Isopentenyl diphosphate <=> Diphosphate + Geranyl diphosphate (R01658, EC 2.5.1.1). Catalysed by farnesyl diphosphate synthase: 125862843, 125864289, 125864292; geranylgeranyl diphosphate synthase, type II: 125843883, 125846746, 125846747, 125854799, 125870474, 125876156; geranyl diphosphate synthase: 125842249.
2) Geranyl diphosphate + Isopentenyl diphosphate => trans,trans-Farnesyl diphosphate. Geranyl diphosphate + Isopentenyl diphosphate <=> Diphosphate + trans,trans-Farnesyl diphosphate (R02003, EC 2.5.1.10). Catalysed by farnesyl diphosphate synthase: 125862843, 125864289, 125864292; geranylgeranyl diphosphate synthase, type II: 125843883, 125846746, 125846747, 125854799, 125870474, 125876156.
3) trans,trans-Farnesyl diphosphate + Isopentenyl diphosphate => Geranylgeranyl diphosphate. trans,trans-Farnesyl diphosphate + Isopentenyl diphosphate <=> Diphosphate + Geranylgeranyl diphosphate (R02061, EC 2.5.1.29). Catalysed by geranylgeranyl diphosphate synthase, type II: 125843883, 125846746, 125846747, 125854799, 125870474, 125876156.

[Further reactions]
* Isopentenyl phosphate => Isopentenyl diphosphate. ATP + Isopentenyl phosphate <=> ADP + Isopentenyl diphosphate (R10093, EC 2.7.4.26). Catalysed by isopentenyl phosphate kinase: 125854333.
* 1-Hydroxy-2-methyl-2-butenyl 4-diphosphate => Dimethylallyl diphosphate. Dimethylallyl diphosphate + 2 Oxidized ferredoxin + H2O <=> 1-Hydroxy-2-methyl-2-butenyl 4-diphosphate + 2 Reduced ferredoxin + 2 H+ (R08210, EC 1.17.7.4). Catalysed by 4-hydroxy-3-methylbut-2-en-1-yl diphosphate reductase: 125871926.
* Geranyl diphosphate => all-trans-Nonaprenyl diphosphate. Geranyl diphosphate + 7 Isopentenyl diphosphate <=> all-trans-Nonaprenyl diphosphate + 7 Diphosphate (R09250, EC 2.5.1.84). Catalysed by all-trans-nonaprenyl-diphosphate synthase: 125876287.
* trans,trans-Farnesyl diphosphate => ditrans,polycis-Polyprenyl diphosphate. trans,trans-Farnesyl diphosphate + n Isopentenyl diphosphate <=> ditrans,polycis-Polyprenyl diphosphate + n Diphosphate (R05556, EC 2.5.1.87). Catalysed by ditrans,polycis-polyprenyl diphosphate synthase: 125843845, 125848748, 125851101, 125852001, 125860678, 125864404, 125864406, 125868944, 125872107, 125872299, 125874025, 125874711.
* (2E,6E)-Farnesol => trans,trans-Farnesyl phosphate. (2E,6E)-Farnesol + CTP <=> trans,trans-Farnesyl phosphate + CDP (R09849, EC 2.7.1.216). Catalysed by farnesol kinase: 125871255.
* trans,trans-Farnesyl diphosphate => S-Farnesyl protein. trans,trans-Farnesyl diphosphate + Protein-cysteine <=> S-Farnesyl protein + Diphosphate (R09844, EC 2.5.1.58). Catalysed by protein farnesyltransferase subunit beta: 125847811; protein farnesyltransferase/geranylgeranyltransferase type-1 subunit alpha: 125872546.
* S-Farnesyl protein => Protein C-terminal S-farnesyl-L-cysteine. S-Farnesyl protein + H2O <=> Protein C-terminal S-farnesyl-L-cysteine + Peptide (R09845, EC 3.4.24.84). Catalysed by STE24 endopeptidase: 125877777; intramembrane prenyl-peptidase: 125871733.
* Protein C-terminal S-farnesyl-L-cysteine => Protein C-terminal S-farnesyl-L-cysteine methyl ester. S-Adenosyl-L-methionine + Protein C-terminal S-farnesyl-L-cysteine <=> S-Adenosyl-L-homocysteine + Protein C-terminal S-farnesyl-L-cysteine methyl ester (R04496, EC 2.1.1.100). Catalysed by protein-S-isoprenylcysteine O-methyltransferase: 125855577.
* Protein C-terminal S-farnesyl-L-cysteine methyl ester => Protein C-terminal S-farnesyl-L-cysteine. Protein C-terminal S-farnesyl-L-cysteine + Methanol <=> Protein C-terminal S-farnesyl-L-cysteine methyl ester + H2O (R09846, EC 3.1.1.-). Catalysed by prenylcysteine alpha-carboxyl methylesterase: 125849137, 125868177.
* Farnesylcysteine => 2-trans,6-trans-Farnesal. Farnesylcysteine + Oxygen + H2O <=> 2-trans,6-trans-Farnesal + L-Cysteine + Hydrogen peroxide (R09562, EC 1.8.3.5, 1.8.3.6). Catalysed by prenylcysteine oxidase / farnesylcysteine lyase: 125862063.
* (2E,6E)-Farnesol <=> 2-trans,6-trans-Farnesal. (2E,6E)-Farnesol + NAD+ <=> 2-trans,6-trans-Farnesal + NADH + H+ (R10412, EC 1.1.1.354). Catalysed by NAD+-dependent farnesol dehydrogenase: 125861995.
* Geranylgeranyl diphosphate => Phytyl diphosphate. Geranylgeranyl diphosphate + 3 H+ + 3 NADPH <=> Phytyl diphosphate + 3 NADP+ (R02063, EC 1.3.1.83). Catalysed by geranylgeranyl diphosphate/geranylgeranyl-bacteriochlorophyllide a reductase: 125853391, 125857621.
* Geranylgeranyl diphosphate => all-trans-Nonaprenyl diphosphate. Geranylgeranyl diphosphate + 5 Isopentenyl diphosphate <=> all-trans-Nonaprenyl diphosphate + 5 Diphosphate (R09251, EC 2.5.1.85). Catalysed by all-trans-nonaprenyl-diphosphate synthase: 125876287.

[Compounds on the reference map, across all species]
Pyruvate; Acetyl-CoA; D-Glyceraldehyde 3-phosphate; Isopentenyl diphosphate; Dimethylallyl diphosphate; Acetoacetyl-CoA; Geranyl diphosphate; Geranylgeranyl diphosphate; (S)-3-Hydroxy-3-methylglutaryl-CoA; (R)-Mevalonate; trans,trans-Farnesyl diphosphate; (R)-5-Phosphomevalonate; (2E,6E)-Farnesol; (R)-5-Diphosphomevalonate; all-trans-Hexaprenyl diphosphate; cis-1,4-Polyisoprene; 2-trans,6-trans-Farnesal; all-trans-Nonaprenyl diphosphate; all-trans-Octaprenyl diphosphate; all-trans-Heptaprenyl diphosphate; all-trans-Pentaprenyl diphosphate; Protein C-terminal S-farnesyl-L-cysteine; di-trans,poly-cis-Undecaprenyl diphosphate; Protein C-terminal S-farnesyl-L-cysteine methyl ester; Phytyl diphosphate; ditrans,polycis-Polyprenyl diphosphate; Polyprenol; 2-C-Methyl-D-erythritol 4-phosphate; 4-(Cytidine 5'-diphospho)-2-C-methyl-D-erythritol; 2-Phospho-4-(cytidine 5'-diphospho)-2-C-methyl-D-erythritol; 1-Deoxy-D-xylulose 5-phosphate; 2-C-Methyl-D-erythritol 2,4-cyclodiphosphate; 1-Hydroxy-2-methyl-2-butenyl 4-diphosphate; Isoprene; 2-cis,6-trans-Farnesyl diphosphate; all-trans-Decaprenyl diphosphate; trans,octacis-Decaprenyl diphosphate; Farnesylcysteine; 2-cis,6-cis-Farnesyl diphosphate; tritrans,heptacis-Undecaprenyl diphosphate; trans,polycis-Polyprenyl diphosphate; S-Farnesyl protein; trans,trans-Farnesyl phosphate; Isopentenyl phosphate; (R)-Mevalonate 3-phosphate; (R)-Mevalonate 3,5-bisphosphate; trans-Anhydromevalonate 5-phosphate

The pathway described above: Terpenoid backbone biosynthesis - Solanum stenotomum
KEGG pathway sstn00900
Class: Metabolism > Metabolism of terpenoids and polyketides

Terpenoids, also known as isoprenoids, are a large class of natural products consisting of isoprene (C5) units. There are two biosynthetic pathways, the mevalonate pathway and the non-mevalonate pathway or the MEP/DOXP pathway, for the terpenoid building blocks: isopentenyl diphosphate (IPP) and dimethylallyl diphosphate (DMAPP). The action of prenyltransferases then generates higher-order building blocks: geranyl diphosphate (GPP), farsenyl diphosphate (FPP), and geranylgeranyl diphosphate (GGPP), which are the precursors of monoterpenoids (C10), sesquiterpenoids (C15), and diterpenoids (C20), respectively. Condensation of these building blocks gives rise to the precursors of sterols (C30) and carotenoids (C40). The MEP/DOXP pathway is absent in higher animals and fungi, but in green plants the MEP/DOXP and mevalonate pathways co-exist in separate cellular compartments. The MEP/DOXP pathway, operating in the plastids, is responsible for the formation of essential oil monoterpenes and linalyl acetate, some sesquiterpenes, diterpenes, and carotenoids and phytol. The mevalonate pathway, operating in the cytosol, gives rise to triterpenes, sterols, and most sesquiterpenes.

[Modules complete in this genome]
* C10-C20 isoprenoid biosynthesis, bacteria (M00364)
* C10-C20 isoprenoid biosynthesis, plants (M00366)
* C5 isoprenoid biosynthesis, mevalonate pathway (M00095)
* C5 isoprenoid biosynthesis, non-mevalonate pathway (M00096)

[Related pathways]
* Glycolysis / Gluconeogenesis; Steroid biosynthesis; Ubiquinone and other terpenoid-quinone biosynthesis; Cysteine and methionine metabolism; N-Glycan biosynthesis; Monoterpenoid biosynthesis; Diterpenoid biosynthesis; Carotenoid biosynthesis; Zeatin biosynthesis; Sesquiterpenoid and triterpenoid biosynthesis
